Phospholipid metabolism in Rhodoferax fermentans

Class: Lipid metabolism. Proteins placed by automatic annotation (unreviewed entries).

Member: acyl phosphate:glycerol-3-phosphate acyltransferase (EC 2.3.1.275). Genes: plsY (RF819_18635, A0A1T1AWF0)
  an acyl phosphate + sn-glycerol 3-phosphate = a 1-acyl-sn-glycero-3-phosphate + phosphate [RHEA:34075]
Member: phosphate acyltransferase (EC 2.3.1.274). Genes: plsX (RF819_05725, A0A1T1AQB1)
  a fatty acyl-[ACP] + phosphate = an acyl phosphate + holo-[ACP] [RHEA:42292]
